One subsystem of EMBL GEMs Tenacibaculum dicentrarchi AY7486TD, a genome-scale metabolic model of Tenacibaculum dicentrarchi AY7486TD: 4 reactions and 1 gene.
The model file names no subsystems; reactions are grouped by the subsystem or pathway that their identifiers have in BiGG, VMH, KEGG or MetaCyc, so a group may be only a fragment of its pathway.

- 4-Hydroxybenzoate + H+ + NADPH + O2 => H2O + NADP+ + 3,4-Dihydroxybenzoate in the cytosol. 4 hydroxybenzoate NADPHoxygen oxidoreductase  3 hydroxylating (EC 1.14.13.33), no gene assigned.
- O2 + 3,4-Dihydroxybenzoate => 2 H+ + Cis,cis-Butadiene-1,2,4-tricarboxylate in the cytosol. Protocatechuate 3 4 dioxygenase (EC 1.13.11.3), no gene assigned.
- H+ + Cis,cis-Butadiene-1,2,4-tricarboxylate => 4-Carboxymuconolactone in the cytosol. MUCCY kt (EC 5.5.1.2), no gene assigned.
- H2O + 5-Oxo-4,5-dihydrofuran-2-acetate => H+ + 3-Oxoadipate in the cytosol. 3-oxoadipate enol-lactone hydrolase (EC 3.1.1.24), encoded by WP_058884984.1.

Subsystem: Aromatic Compounds Degradation, B Ketoadipate pathway